A KEGG organism pathway
Organism: Brevibacillus borstelensis (Prokaryotes > Bacteria > Bacilli > Brevibacillus)
Derived from the reference map by orthology, which does not show that the pathway is active here.
Only part of this genome's gene assignments is listed here.

## Reactions
3-Oxopropanoate => Acetyl-CoA. 3-Oxopropanoate + CoA + NAD+ <=> Acetyl-CoA + CO2 + NADH + H+ (R00705, EC 1.2.1.18, 1.2.1.27). Catalysed by malonate-semialdehyde dehydrogenase (acetylating) / methylmalonate-semialdehyde dehydrogenase: RFB14_12160.
3-Oxopropanoate => Acetyl-CoA. 3-Oxopropanoate + CoA + NADP+ <=> Acetyl-CoA + CO2 + NADPH + H+ (R00706, EC 1.2.1.18). Catalysed by malonate-semialdehyde dehydrogenase (acetylating) / methylmalonate-semialdehyde dehydrogenase: RFB14_12160.
(R)-Methylmalonyl-CoA <=> Succinyl-CoA (R00833, EC 5.4.99.2). Catalysed by methylmalonyl-CoA mutase, C-terminal domain: mce (RFB14_15160).
Oxaloacetate + Propanoyl-CoA <=> 2-Methylcitrate. 2-Methylcitrate + CoA <=> Propanoyl-CoA + Oxaloacetate + H2O (R00931, EC 2.3.3.5). Catalysed by 2-methylcitrate synthase: citZ (RFB14_19325).
(Z)-But-2-ene-1,2,3-tricarboxylate <=> (2S,3R)-3-Hydroxybutane-1,2,3-tricarboxylate. (2S,3R)-3-Hydroxybutane-1,2,3-tricarboxylate <=> (Z)-But-2-ene-1,2,3-tricarboxylate + H2O (R04425, EC 4.2.1.99). Catalysed by aconitate hydratase A / 2-methylisocitrate dehydratase: acnA (RFB14_06980).
(2S,3R)-3-Hydroxybutane-1,2,3-tricarboxylate <=> Succinate. (2S,3R)-3-Hydroxybutane-1,2,3-tricarboxylate <=> Pyruvate + Succinate (R00409, EC 4.1.3.30). Catalysed by isocitrate/methylisocitrate lyase: aceA (RFB14_26845).
Propanoyl phosphate <=> Propanoyl-CoA. Propanoyl-CoA + Orthophosphate <=> Propanoyl phosphate + CoA (R00921, EC 2.3.1.8). Catalysed by putative phosphotransacetylase: RFB14_13225.
Thiamin diphosphate + 2-Oxobutanoate => 2-(alpha-Hydroxypropyl)thiamine diphosphate. 2-Oxobutanoate + Thiamin diphosphate <=> 2-(alpha-Hydroxypropyl)thiamine diphosphate + CO2 (R10996, EC 1.2.4.4). Catalysed by 2-oxoisovalerate dehydrogenase E1 component subunit alpha: RFB14_15200.
2-(alpha-Hydroxypropyl)thiamine diphosphate + Enzyme N6-(lipoyl)lysine <=> Enzyme N6-(S-propyldihydrolipoyl)lysine + Thiamin diphosphate (R10997, EC 1.2.4.4). Catalysed by 2-oxoisovalerate dehydrogenase E1 component subunit alpha: RFB14_15200.
Enzyme N6-(S-propyldihydrolipoyl)lysine => Enzyme N6-(dihydrolipoyl)lysine + Propanoyl-CoA. Propanoyl-CoA + Enzyme N6-(dihydrolipoyl)lysine <=> CoA + Enzyme N6-(S-propyldihydrolipoyl)lysine (R10998, EC 2.3.1.168). Catalysed by 2-oxoisovalerate dehydrogenase E2 component (dihydrolipoyl transacylase): RFB14_15190.
Enzyme N6-(dihydrolipoyl)lysine => Enzyme N6-(lipoyl)lysine. Enzyme N6-(dihydrolipoyl)lysine + NAD+ <=> Enzyme N6-(lipoyl)lysine + NADH + H+ (R07618, EC 1.8.1.4). Catalysed by dihydrolipoyl dehydrogenase: lpdA (RFB14_00700), lpdA (RFB14_11875), lpdA (RFB14_15205).
beta-Alanine <=> 3-Oxopropanoate. beta-Alanine + 2-Oxoglutarate <=> 3-Oxopropanoate + L-Glutamate (R00908, EC 2.6.1.19). Catalysed by 4-aminobutyrate aminotransferase / (S)-3-amino-2-methylpropionate transaminase / 5-aminovalerate transaminase: gabT (RFB14_16430).
Acetyl-CoA => Malonyl-CoA. ATP + Acetyl-CoA + HCO3- <=> ADP + Orthophosphate + Malonyl-CoA (R00742, EC 6.4.1.2). Catalysed by acetyl-CoA carboxylase carboxyl transferase subunit alpha: accA (RFB14_19370); acetyl-CoA carboxylase carboxyl transferase subunit beta: accD (RFB14_19375).
(S)-Methylmalonate semialdehyde => Propanoyl-CoA. (S)-Methylmalonate semialdehyde + CoA + NAD+ <=> Propanoyl-CoA + CO2 + NADH + H+ (R00935, EC 1.2.1.27). Catalysed by malonate-semialdehyde dehydrogenase (acetylating) / methylmalonate-semialdehyde dehydrogenase: RFB14_12160.
Succinate <=> Succinyl-CoA. ATP + Succinate + CoA <=> ADP + Orthophosphate + Succinyl-CoA (R00405, EC 6.2.1.5). Catalysed by succinyl-CoA synthetase alpha subunit: sucD (RFB14_11060); succinyl-CoA synthetase beta subunit: sucC (RFB14_11055).
(S)-Lactaldehyde <=> Methylglyoxal. (S)-Lactaldehyde + NADP+ <=> Methylglyoxal + NADPH + H+ (R02260, EC 1.1.1.283). Catalysed by methylglyoxal/glyoxal reductase: RFB14_06920, RFB14_13555.

Name of this pathway: Propanoate metabolism - Brevibacillus borstelensis
KEGG pathway bbor00640
Class: Metabolism > Carbohydrate metabolism
